RNA processing > organelle machinery > RNA modification
Salvia bowleyana, MapMan bin assignment (PLAZA 5.0)

Identifier: 16.11.3
Parent bin: RNA processing > organelle machinery
Child terms with annotated genes: RNA processing > organelle machinery > RNA modification > tRNA modification (2); RNA processing > organelle machinery > RNA modification > rRNA methylation (1); RNA processing > organelle machinery > RNA modification > C-to-U RNA editing (53); RNA processing > organelle machinery > RNA modification > A-to-I RNA editing (1)

RNA processing > organelle machinery > RNA modification > tRNA modification (2):
- SalBow5G0100
- SalBow7G0210

RNA processing > organelle machinery > RNA modification > rRNA methylation (1):
SalBow4G3225

RNA processing > organelle machinery > RNA modification > C-to-U RNA editing (53):
SalBow1G2416, SalBow1G3075, SalBow1G4358, SalBow1G7395, SalBow1G7458, SalBow2G0419, SalBow2G0909, SalBow2G1027, SalBow2G1817, SalBow2G2348, SalBow2G2469, SalBow2G2947, SalBow2G3411, SalBow3G0319, SalBow3G1451, SalBow3G1695, SalBow3G1705, SalBow3G3927, SalBow3G3941, SalBow4G0448, SalBow4G1184, SalBow4G1264, SalBow4G1489, SalBow4G1839, SalBow4G1958,
SalBow4G2016, SalBow4G2061, SalBow4G2584, SalBow4G3137, SalBow5G2945, SalBow5G3181, SalBow5G3869, SalBow5G4105, SalBow5G5283, SalBow6G0648, SalBow6G1009, SalBow6G2474, SalBow6G3249, SalBow6G3623, SalBow6G3825, SalBow6G4353, SalBow6G6356, SalBow6G6844, SalBow6G7169, SalBow7G0380, SalBow7G0709, SalBow7G2780, SalBow7G4442, SalBow7G4735, SalBow8G1523,
SalBow8G3160, SalBow8G3314, SalBow8G3977

RNA processing > organelle machinery > RNA modification > A-to-I RNA editing (1):
- SalBow8G5042
